Purine nucleoside salvage in Affinirhizobium rhizoryzae

Class: Purine metabolism. Proteins placed by automatic annotation (unreviewed entries).

Other members. Genes: GGQ72_002118 (A0A7W6LFT5)
